Glycogen biosynthesis in Hydrogenovibrio thermophilus

Class: Glycan biosynthesis. Proteins placed by automatic annotation (unreviewed entries).

Member: glucose-1-phosphate adenylyltransferase (EC 2.7.7.27). Genes: glgC (EPV75_03155, A0A410H1E9)
  alpha-D-glucose 1-phosphate + ATP + H(+) = ADP-alpha-D-glucose + diphosphate [RHEA:12120]
Member: starch synthase (EC 2.4.1.21). Genes: glgA (EPV75_03175, A0A410H1G6)
  [(1->4)-alpha-D-glucosyl](n) + ADP-alpha-D-glucose = [(1->4)-alpha-D-glucosyl](n+1) + ADP + H(+) [RHEA:18189]
Other members. Genes: glgB (EPV75_03170, A0A410H1G5)
